L-phenylalanine degradation in Aspergillus clavatus NRRL 1

Class: Amino-acid degradation. Proteins placed by automatic annotation (unreviewed entries).

Sub-pathway: acetoacetate and fumarate from L-phenylalanine
Step 6 of 6: fumarylacetoacetase (EC 3.7.1.2). Genes: ACLA_002470 (A1C568), ACLA_090300 (A1CEN8)
  4-fumarylacetoacetate + H2O = acetoacetate + fumarate + H(+) [RHEA:10244]

Not placed at a step:
Other members. Genes: ACLA_090310 (A1CEN9), ACLA_090330 (A1CEP1), ACLA_084540 (A1CTX2)
